Glutathione metabolism in Paracidovorax konjaci

Class: Sulfur metabolism. Proteins placed by automatic annotation (unreviewed entries).

Member: gamma-glutamyltransferase (EC 2.3.2.2); glutathione gamma-glutamate hydrolase (EC 3.4.19.13). Genes: SAMN04489710_103272 (A0A1I1TGA9)
  an N-terminal (5-L-glutamyl)-[peptide] + an alpha-amino acid = 5-L-glutamyl amino acid + an N-terminal L-alpha-aminoacyl-[peptide] [RHEA:23904]
  glutathione + H2O = L-cysteinylglycine + L-glutamate [RHEA:28807]
  an S-substituted glutathione + H2O = an S-substituted L-cysteinylglycine + L-glutamate [RHEA:59468]
Member: gamma-glutamyltransferase (EC 2.3.2.2); glutathione gamma-glutamate hydrolase (EC 3.4.19.13). Genes: SAMN04489710_10439 (A0A1I1TTK6)
  an N-terminal (5-L-glutamyl)-[peptide] + an alpha-amino acid = 5-L-glutamyl amino acid + an N-terminal L-alpha-aminoacyl-[peptide] [RHEA:23904]
  an S-substituted glutathione + H2O = an S-substituted L-cysteinylglycine + L-glutamate [RHEA:59468]
  glutathione + H2O = L-cysteinylglycine + L-glutamate [RHEA:28807]
Member: glutathione gamma-glutamate hydrolase (EC 3.4.19.13); gamma-glutamyltransferase (EC 2.3.2.2). Genes: SAMN04489710_101182 (A0A1I1RJG6)
  glutathione + H2O = L-cysteinylglycine + L-glutamate [RHEA:28807]
  an N-terminal (5-L-glutamyl)-[peptide] + an alpha-amino acid = 5-L-glutamyl amino acid + an N-terminal L-alpha-aminoacyl-[peptide] [RHEA:23904]
  an S-substituted glutathione + H2O = an S-substituted L-cysteinylglycine + L-glutamate [RHEA:59468]
